Poly-(R)-3-hydroxybutanoate biosynthesis in Marilutibacter spongiae

Class: Biopolymer metabolism. Proteins placed by automatic annotation (unreviewed entries).

Other members. Genes: H4F98_09090 (A0A7W3TLW5), phaE (H4F98_09085, A0A7W3TM48)
